L-arabinan degradation in Fonsecaea erecta

Class: Glycan metabolism. Proteins placed by automatic annotation (unreviewed entries).

Other members. Genes: AYL99_06431 (A0A178ZIX1), AYL99_04177 (A0A178ZQ63)
